Phosphatidylethanolamine biosynthesis in Paenibacillus anaericanus

Class: Phospholipid metabolism. Proteins placed by automatic annotation (unreviewed entries).

Other members. Genes: psd (EJP82_01520, A0A433YFM1)
